# Cell division > cell cycle organisation > metaphase to anaphase transition > Anaphase-Promoting Complex/Cyclosome (APC/C)-dependent ubiquitination > APC/C E3 ubiquitin protein ligase complex > catalytic core subcomplex > component APC10

Organism: Zea mays
Source: MapMan bin assignment (MapMan store resource 537)

Genes assigned to this bin (2):
- LOC100282264 (anaphase-promoting complex subunit 10)
- LOC100502261 (Anaphase-promoting complex subunit 10)

Identifier: 13.2.4.1.1.3.2
Parent bin: Cell division > cell cycle organisation > metaphase to anaphase transition > Anaphase-Promoting Complex/Cyclosome (APC/C)-dependent ubiquitination > APC/C E3 ubiquitin protein ligase complex > catalytic core subcomplex
